Organism: Lactuca sativa
Source: MapMan bin assignment (PLAZA 5.0)

Genes assigned to this bin (1):
- Lsat_1_v5_gn_6_22520

MapMan bin: Photosynthesis > photophosphorylation > photosystem II > assembly > HCF244-OHP assembly factor complex > component OHP1
Identifier: 1.1.1.3.7.2
Parent bin: Photosynthesis > photophosphorylation > photosystem II > assembly > HCF244-OHP assembly factor complex
